7,8-dihydroneopterin triphosphate biosynthesis in Cohnella nanjingensis

Class: Cofactor biosynthesis. Proteins placed by automatic annotation (unreviewed entries).

Sub-pathway: 7,8-dihydroneopterin triphosphate from GTP
Step 1 of 1: GTP cyclohydrolase I (EC 3.5.4.16). Genes: folE (H7C19_21690, A0A7X0RT94)
  GTP + H2O = 7,8-dihydroneopterin 3'-triphosphate + formate + H(+) [RHEA:17473]
